Organism: Mus musculus (translated from human by orthology)
Evidence: text mining, prediction, high-throughput screens or automatic expansion of pathway diagrams; not curated as such by hand

Text-mined or predicted regulation:
1. E2f4 (Transcription factor E2F4) regulates transcription of [this gene product] [HTRIdb, PAZAR, DoRothEA confidence D; PMID 17531812]
2. Transcription factors without a cited paper, each regulates transcription of [this gene product]: Cebpa, Ctcf, Ets1, Foxp1 [PAZAR, DoRothEA confidence D]

Target: Fam199x
Identifier: Q8K2D0
Protein name: Protein FAM199X